# beta-Lactam resistance - Natrinema longum
KEGG pathway hlo01501
Organism: Natrinema longum (Prokaryotes > Archaea > Methanobacteriota > Natrinema)
Derived from the reference map by orthology, which does not show that the pathway is active here.
Class: Human Diseases > Drug resistance: antimicrobial

The beta-lactam antibiotics are the most widely used group of antibiotics, which exert their effect by interfering with the structural crosslinking of peptidoglycans in bacterial cell walls. Over the past decades, a rapid increase in the number of beta-lactam-resistant clinical isolates is observed. Bacterial resistance to beta-lactam antibiotics can be achieved by any of the following strategies: producing inactivating enzymes called beta-lactamases, altering the beta-lactam targets of penicillin-binding proteins (PBPs), reducing transport of beta-lactams into the periplasmic space via changes in porins, and using the mechanisms for exclusion of beta-lactams by way of efflux pumps. Resistance may result from intrinsic properties of organisms, through gene mutations, and through plasmid- and transposon-specified genes.

## Genes
* nagZ (J0X27_09075): beta-N-acetylhexosaminidase [K01207; EC 3.2.1.52]
